AMP biosynthesis via salvage pathway in Teichococcus coralli

Class: Purine metabolism. Proteins placed by automatic annotation (unreviewed entries).

Sub-pathway: AMP from ADP
Step 1 of 1: adenylate kinase (EC 2.7.4.3). Genes: adk (E0493_05590, A0A845BBU4)
  AMP + ATP = 2 ADP [RHEA:12973]

Sub-pathway: AMP from adenine
Step 1 of 1: adenine phosphoribosyltransferase (EC 2.4.2.7). Genes: apt (E0493_20215, A0A845BQK8)
  AMP + diphosphate = 5-phospho-alpha-D-ribose 1-diphosphate + adenine [RHEA:16609]
